Novobiocin biosynthesis - Caldalkalibacillus thermarum
KEGG pathway cthu00401
Organism: Caldalkalibacillus thermarum (Prokaryotes > Bacteria > Bacilli > Caldalkalibacillus)
The steps and any description are KEGG's general ones. This genome's genes are matched to them by orthology.
Only part of this genome's gene assignments is listed here.
Class: Metabolism > Biosynthesis of other secondary metabolites

[Reactions]
L-Tyrosine <=> 3-(4-Hydroxyphenyl)pyruvate. L-Tyrosine + 2-Oxoglutarate <=> 3-(4-Hydroxyphenyl)pyruvate + L-Glutamate (R00734, EC 2.6.1.1, 2.6.1.9). Catalysed by aspartate aminotransferase: HUR95_10180; histidinol-phosphate aminotransferase: hisC (HUR95_10025).
Prephenate => 3-(4-Hydroxyphenyl)pyruvate. Prephenate + NAD+ <=> 3-(4-Hydroxyphenyl)pyruvate + CO2 + NADH + H+ (R01728, EC 1.3.1.12). Catalysed by prephenate dehydrogenase: HUR95_10030.
